A KEGG organism pathway
Organism: Bacteroides xylanisolvens (Prokaryotes > Bacteria > Bacteroidota > Bacteroides)
Genes are placed on KEGG's reference pathway by orthology. The organism may not use every step.

[Reaction sequence 1 (genes listed for only part of it)]
(1) Pyruvate + Thiamin diphosphate => 2-(alpha-Hydroxyethyl)thiamine diphosphate. Reaction R00014. No gene is listed for this step.
(2) 2-(alpha-Hydroxyethyl)thiamine diphosphate + Enzyme N6-(lipoyl)lysine => [Dihydrolipoyllysine-residue acetyltransferase] S-acetyldihydrolipoyllysine + Thiamin diphosphate. Reaction R03270. No gene is listed for this step.
(3) [Dihydrolipoyllysine-residue acetyltransferase] S-acetyldihydrolipoyllysine <=> Acetyl-CoA + Enzyme N6-(dihydrolipoyl)lysine. Reaction R02569. No gene is listed for this step.
  Alternative to steps 1-3: Pyruvate => Acetyl-CoA. Pyruvate + CoA + NAD+ <=> Acetyl-CoA + CO2 + NADH + H+ (R00209, EC 1.2.1.104). Catalysed by dihydrolipoyl dehydrogenase: BXY_15190, BXY_23280. Alternatively: 2 Reduced ferredoxin + Acetyl-CoA + CO2 + 2 H+ <=> 2 Oxidized ferredoxin + Pyruvate + CoA (R01196, EC 1.2.7.1, 1.2.7.11). Catalysed by 2-oxoglutarate/2-oxoacid ferredoxin oxidoreductase subunit alpha: BXY_15370, BXY_19980; 2-oxoglutarate/2-oxoacid ferredoxin oxidoreductase subunit beta: BXY_15350, BXY_19990; pyruvate-ferredoxin/flavodoxin oxidoreductase: BXY_14220. Alternatively: Pyruvate + CoA + Oxidized flavodoxin <=> Acetyl-CoA + CO2 + Reduced flavodoxin (R10866, EC 1.2.8.1). Catalysed by pyruvate-ferredoxin/flavodoxin oxidoreductase: BXY_14220.
(4) Enzyme N6-(dihydrolipoyl)lysine <=> Enzyme N6-(lipoyl)lysine. Enzyme N6-(dihydrolipoyl)lysine + NAD+ <=> Enzyme N6-(lipoyl)lysine + NADH + H+ (R07618, EC 1.8.1.4). Catalysed by dihydrolipoyl dehydrogenase: BXY_15190, BXY_23280.

[Reaction sequence 2]
(1) Acetyl-CoA <=> Acetyl phosphate. Acetyl-CoA + Orthophosphate <=> CoA + Acetyl phosphate (R00230, EC 2.3.1.8). Catalysed by phosphate acetyltransferase: BXY_29760.
(2) Acetyl phosphate <=> Acetate. ATP + Acetate <=> ADP + Acetyl phosphate (R00315, EC 2.7.2.1). Catalysed by acetate kinase: BXY_29770.

[Reaction sequence 3]
(1) (S)-Malate <=> Pyruvate + CO2. (S)-Malate + NADP+ <=> Pyruvate + CO2 + NADPH + H+ (R00216, EC 1.1.1.40). Catalysed by malate dehydrogenase (oxaloacetate-decarboxylating)(NADP+): BXY_12990.
(2) Pyruvate <=> Phosphoenolpyruvate. ATP + Pyruvate + Orthophosphate <=> AMP + Phosphoenolpyruvate + Diphosphate (R00206, EC 2.7.9.1). Catalysed by pyruvate, orthophosphate dikinase: BXY_02130.

[Further reactions]
  Oxaloacetate <=> (S)-Malate. (S)-Malate + NAD+ <=> Oxaloacetate + NADH + H+ (R00342, EC 1.1.1.37). Catalysed by malate dehydrogenase: BXY_17090, BXY_30180.
  Phosphoenolpyruvate => Pyruvate. ATP + Pyruvate <=> ADP + Phosphoenolpyruvate (R00200, EC 2.7.1.40). Catalysed by pyruvate kinase: BXY_20210.
  Acetate <=> Acetyl-CoA. ATP + Acetate + CoA <=> ADP + Acetyl-CoA + Orthophosphate (R00229, EC 6.2.1.13). Catalysed by acetate---CoA ligase (ADP-forming): BXY_20740.
  Acetyl-CoA + Formate <=> Pyruvate. Acetyl-CoA + Formate <=> CoA + Pyruvate (R00212, EC 2.3.1.54). Catalysed by formate C-acetyltransferase: BXY_40630.
  Acetate <=> Acetyl adenylate. ATP + Acetate <=> Diphosphate + Acetyl adenylate (R00316, EC 6.2.1.1). Catalysed by acetyl-CoA synthetase: BXY_48060.
  Acetyl adenylate <=> Acetyl-CoA. Acetyl adenylate + CoA <=> AMP + Acetyl-CoA (R00236, EC 6.2.1.1). Catalysed by acetyl-CoA synthetase: BXY_48060.
  Pyruvate => Oxaloacetate. ATP + Pyruvate + HCO3- <=> ADP + Orthophosphate + Oxaloacetate (R00344, EC 6.4.1.1). Catalysed by pyruvate carboxylase subunit B: BXY_21570, BXY_47020.
  Pyruvate => Acetate. Pyruvate + Ubiquinone + H2O <=> Acetate + Ubiquinol + CO2 (R03145, EC 1.2.5.1). Catalysed by pyruvate dehydrogenase (quinone): BXY_14690.
  Acetyl-CoA => Malonyl-CoA. ATP + Acetyl-CoA + HCO3- <=> ADP + Orthophosphate + Malonyl-CoA (R00742, EC 6.4.1.2). Catalysed by acetyl-CoA carboxylase, biotin carboxylase subunit: BXY_14040, BXY_44560.
  Acetyl-CoA => alpha-Isopropylmalate. alpha-Isopropylmalate + CoA <=> Acetyl-CoA + 3-Methyl-2-oxobutanoic acid + H2O (R01213, EC 2.3.3.13). Catalysed by 2-isopropylmalate synthase: BXY_15040.
  (R)-Lactate <=> Pyruvate. (R)-Lactate + NAD+ <=> Pyruvate + NADH + H+ (R00704, EC 1.1.1.28). Catalysed by D-lactate dehydrogenase: BXY_45850.
  Oxaloacetate <=> Phosphoenolpyruvate. ATP + Oxaloacetate <=> ADP + Phosphoenolpyruvate + CO2 (R00341, EC 4.1.1.49). Catalysed by phosphoenolpyruvate carboxykinase (ATP): BXY_19220.
  Phosphoenolpyruvate => Pyruvate. Nucleoside triphosphate + Pyruvate <=> NDP + Phosphoenolpyruvate (R02320, EC 2.7.1.40). Catalysed by pyruvate kinase: BXY_20210.
  Oxaloacetate => Pyruvate. Oxaloacetate + 2 Sodium cation <=> Pyruvate + CO2 + 2 Sodium cation (R12212, EC 7.2.4.2). Catalysed by oxaloacetate decarboxylase (Na+ extruding) subunit gamma: BXY_47030; carboxybiotin decarboxylase: BXY_46890, BXY_47010.
  (S)-Malate <=> Fumarate. (S)-Malate <=> Fumarate + H2O (R01082, EC 4.2.1.2). Catalysed by fumarate hydratase, class I: BXY_10510.
  (R)-S-Lactoylglutathione <=> Methylglyoxal. (R)-S-Lactoylglutathione <=> Glutathione + Methylglyoxal (R02530, EC 4.4.1.5). Catalysed by lactoylglutathione lyase: BXY_45800.

Name of this pathway: Pyruvate metabolism - Bacteroides xylanisolvens
KEGG pathway bxy00620
Class: Metabolism > Carbohydrate metabolism

[Modules complete in this genome]
  Phosphate acetyltransferase-acetate kinase pathway, acetyl-CoA => acetate (M00579)
  Pyruvate oxidation, pyruvate => acetyl-CoA (M00307)
  CAM (Crassulacean acid metabolism), light (M00169)
